A KEGG organism pathway
Organism: Neodiprion lecontei (redheaded pine sawfly) (Eukaryotes > Animals > Insects > Hymenoptera)
The steps and any description are KEGG's general ones. This genome's genes are matched to them by orthology.

[Interactions and regulation (reference wiring, genes placed by orthology)]
* rad50 binds mre11.
* 107225967 [BRCA2] binds Sem1.

[Genes]
* mtSSB (107221497): single-stranded DNA-binding protein, mitochondrial isoform X3 [K03111]
* rad50 (107222860): DNA repair protein RAD50 [K10866; EC 3.6.-.-]
* mre11 (107222747): double-strand break repair protein MRE11 isoform X1 [K10865]
* tefu (107222641): serine-protein kinase ATM isoform X1 [K04728; EC 2.7.11.1]
* 107217653: BRISC and BRCA1-A complex member 2 isoform X1 [K12173]
* 107225178: lys-63-specific deubiquitinase BRCC36 [K11864; EC 3.4.19.-]
* 107225967: breast cancer type 2 susceptibility protein homolog isoform X1 [K08775]
* Sem1 (107226341): 26S proteasome complex subunit SEM1 [K10881]
* RpA-70 (107228042): replication protein A 70 kDa DNA-binding subunit [K07466]
* RPA2 (107223855): replication protein A 32 kDa subunit [K10739]
* 107220261: replication protein A 14 kDa subunit [K10740]
* spn-A (107220595): DNA repair protein RAD51 homolog A [K04482]
* 107220562: DNA repair protein RAD51 homolog 3-like isoform X1 [K10870]
* Rad51D (107219285): DNA repair protein RAD51 homolog 4 [K10871]
* Xrcc2 (107222178): DNA repair protein XRCC2 [K10879]
* 107220486: DNA repair protein XRCC3 isoform X2 [K10880]
* okr (107218261): DNA repair and recombination protein RAD54-like isoform X2 [K10875; EC 5.6.2.-]
* DNApol-delta (107217988): DNA polymerase delta catalytic subunit isoform X2 [K02327; EC 2.7.7.7]
* PolD2 (107224959): DNA polymerase delta subunit 2 [K02328]
* Top3beta (107222638): DNA topoisomerase 3-beta-1 [K03165; EC 5.6.2.1]
* Top3alpha (107225594): DNA topoisomerase 3-alpha isoform X2 [K03165; EC 5.6.2.1]
* mus81 (107224061): crossover junction endonuclease MUS81 isoform X2 [K08991; EC 3.1.22.-]
* mms4 (107227706): crossover junction endonuclease EME1 isoform X1 [K10882; EC 3.1.22.-]

Name of this pathway: Homologous recombination - Neodiprion lecontei (redheaded pine sawfly)
KEGG pathway nlo03440
Class: Genetic Information Processing > Replication and repair

Homologous recombination (HR) is essential for the accurate repair of DNA double-strand breaks (DSBs), potentially lethal lesions. HR takes place in the late S-G2 phase of the cell cycle and involves the generation of a single-stranded region of DNA, followed by strand invasion, formation of a Holliday junction, DNA synthesis using the intact strand as a template, branch migration and resolution. It is investigated that RecA/Rad51 family proteins play a central role. The breast cancer susceptibility protein Brca2 and the RecQ helicase BLM (Bloom syndrome mutated) are tumor suppressors that maintain genome integrity, at least in part, through HR.
